Lipopolysaccharide biosynthesis in Halomonas huangheensis

Class: Bacterial outer membrane biogenesis. Proteins placed by automatic annotation (unreviewed entries).

Member: 3-deoxy-8-phosphooctulonate synthase (EC 2.5.1.55). Genes: kdsA (BJB45_01670, W1N2S5)
  D-arabinose 5-phosphate + phosphoenolpyruvate + H2O = 3-deoxy-alpha-D-manno-2-octulosonate-8-phosphate + phosphate [RHEA:14053]
Member: Kdo2-lipid IVA acyltransferase (EC 2.3.1.241). Genes: lpxL (BJB45_03110, W1N3Q7)
  an alpha-Kdo-(2->4)-alpha-Kdo-(2->6)-lipid IVA + a fatty acyl-[ACP] = an alpha-Kdo-(2->4)-alpha-Kdo-(2->6)-(acyl)-lipid IVA + holo-[ACP] [RHEA:69396]
